Organism: Corynebacterium kutscheri. Proteins placed by automatic annotation (unreviewed entries).

Other members. Genes: aftA (UL82_00345, A0A0F6QY06)

Pathway: cell wall polysaccharide biosynthesis (cell wall biogenesis) in Corynebacterium kutscheri.
